Organism: Cyanistes caeruleus. Proteins placed by automatic annotation (unreviewed entries).

Sub-pathway: 5-amino-1-(5-phospho-D-ribosyl)imidazole from N(2)-formyl-N(1)-(5-phospho-D-ribosyl)glycinamide
Step 2 of 2: phosphoribosylformylglycinamidine cyclo-ligase (EC 6.3.3.1); phosphoribosylamine--glycine ligase (EC 6.3.4.13); phosphoribosylglycinamide formyltransferase 1 (EC 2.1.2.2). Genes: GART (A0A8C0V5F7)
  2-formamido-N(1)-(5-O-phospho-beta-D-ribosyl)acetamidine + ATP = 5-amino-1-(5-phospho-beta-D-ribosyl)imidazole + ADP + phosphate + H(+) [RHEA:23032]
  5-phospho-beta-D-ribosylamine + glycine + ATP = N(1)-(5-phospho-beta-D-ribosyl)glycinamide + ADP + phosphate + H(+) [RHEA:17453]
  N(1)-(5-phospho-beta-D-ribosyl)glycinamide + (6R)-10-formyltetrahydrofolate = N(2)-formyl-N(1)-(5-phospho-beta-D-ribosyl)glycinamide + (6S)-5,6,7,8-tetrahydrofolate + H(+) [RHEA:15053]

Sub-pathway: 5-amino-1-(5-phospho-D-ribosyl)imidazole-4-carboxamide from 5-amino-1-(5-phospho-D-ribosyl)imidazole-4-carboxylate
Step 2 of 2: adenylosuccinate lyase (EC 4.3.2.2). Genes: ADSL (A0A8C0Z8J8)
  (2S)-2-[5-amino-1-(5-phospho-beta-D-ribosyl)imidazole-4-carboxamido]succinate = 5-amino-1-(5-phospho-beta-D-ribosyl)imidazole-4-carboxamide + fumarate [RHEA:23920]
  N(6)-(1,2-dicarboxyethyl)-AMP = fumarate + AMP [RHEA:16853]

Sub-pathway: IMP from 5-formamido-1-(5-phospho-D-ribosyl)imidazole-4-carboxamide
Step 1 of 1: IMP cyclohydrolase (EC 3.5.4.10); phosphoribosylaminoimidazolecarboxamide formyltransferase (EC 2.1.2.3). Genes: ATIC (A0A8C0U502)
  IMP + H2O = 5-formamido-1-(5-phospho-D-ribosyl)imidazole-4-carboxamide [RHEA:18445]
  (6R)-10-formyltetrahydrofolate + 5-amino-1-(5-phospho-beta-D-ribosyl)imidazole-4-carboxamide = 5-formamido-1-(5-phospho-D-ribosyl)imidazole-4-carboxamide + (6S)-5,6,7,8-tetrahydrofolate [RHEA:22192]
  10-formyldihydrofolate + 5-amino-1-(5-phospho-beta-D-ribosyl)imidazole-4-carboxamide = 5-formamido-1-(5-phospho-D-ribosyl)imidazole-4-carboxamide + 7,8-dihydrofolate [RHEA:59144]

Sub-pathway: N(1)-(5-phospho-D-ribosyl)glycinamide from 5-phospho-alpha-D-ribose 1-diphosphate
Step 1 of 2: amidophosphoribosyltransferase (EC 2.4.2.14). Genes: PPAT (A0A8C0V3F0)
  5-phospho-beta-D-ribosylamine + L-glutamate + diphosphate = 5-phospho-alpha-D-ribose 1-diphosphate + L-glutamine + H2O [RHEA:14905]

Not placed at a step:
Other members. Genes: PAICS (A0A8C0UWI2), LOC111928969 (A0A8C0V8X3)

Pathway: IMP biosynthesis via de novo pathway (purine metabolism) in Cyanistes caeruleus.
